Vesicle trafficking > exocytic trafficking > Exocyst complex > component SEC15
Panicum hallii, MapMan bin assignment (PLAZA 5.0)

Identifier: 22.5.1.7
Parent bin: Vesicle trafficking > exocytic trafficking > Exocyst complex

Genes assigned to this bin (3):
- Pahal.5G352400
- Pahal.9G251300
- Pahal.9G434100
